IMP biosynthesis via salvage pathway in Bifidobacterium angulatum DSM 20098 = JCM 7096

Class: Purine metabolism. Proteins placed by automatic annotation (unreviewed entries).

Sub-pathway: IMP from hypoxanthine
Step 1 of 1: hypoxanthine phosphoribosyltransferase (EC 2.4.2.8). Genes: hpt (BIFANG_03742, C4FHA6)
  GMP + diphosphate = guanine + 5-phospho-alpha-D-ribose 1-diphosphate [RHEA:25424]
  IMP + diphosphate = hypoxanthine + 5-phospho-alpha-D-ribose 1-diphosphate [RHEA:17973]
